# Cell cycle organisation > cytokinesis > phragmoplast microtubule organization > microtubule-associated protein (MAP65-2)

Organism: Lactuca sativa
Source: MapMan bin assignment (PLAZA 5.0)

Genes assigned to this bin (3):
- Lsat_1_v5_gn_5_2560
- Lsat_1_v5_gn_9_90680
- Lsat_1_v5_gn_7_114541

Identifier: 13.4.3.6
Parent bin: Cell cycle organisation > cytokinesis > phragmoplast microtubule organization
